Sucrose biosynthesis in Phormidium nigroviride PCC 7112

Class: Glycan biosynthesis. Proteins placed by automatic annotation (unreviewed entries).

Sub-pathway: sucrose from D-fructose 6-phosphate and UDP-alpha-D-glucose
Step 2 of 2: sucrose-phosphate phosphatase (EC 3.1.3.24). Genes: Osc7112_3132 (K9VHF5)
  sucrose 6(F)-phosphate + H2O = sucrose + phosphate [RHEA:19289]
